Organism: Companilactobacillus ginsenosidimutans. Proteins placed by automatic annotation (unreviewed entries).

Sub-pathway: (S)-3-hydroxy-3-methylglutaryl-CoA from (R)-mevalonate
Step 1 of 1: hydroxymethylglutaryl-CoA reductase (EC 1.1.1.88). Genes: ABM34_11675 (A0A0H4QJM5)
  (R)-mevalonate + 2 NAD(+) + CoA = (3S)-3-hydroxy-3-methylglutaryl-CoA + 2 NADH + 2 H(+) [RHEA:14833]

Pathway: (R)-mevalonate degradation (metabolic intermediate metabolism) in Companilactobacillus ginsenosidimutans.
